Multi-process regulation > phosphatidylinositol and inositol phosphate system
Solanum lycopersicum, MapMan bin assignment (PLAZA 5.0)

Identifier: 27.5
Parent bin: Multi-process regulation
Child terms with annotated genes: Multi-process regulation > phosphatidylinositol and inositol phosphate system > biosynthesis (48); Multi-process regulation > phosphatidylinositol and inositol phosphate system > degradation (41)

Multi-process regulation > phosphatidylinositol and inositol phosphate system > biosynthesis (48):
- IPS (inositol-3-phosphate synthase)
- LOC101246219 (phosphatidylinositol 4-phosphate 5-kinase 6-like)
- LOC101246342 (inositol-tetrakisphosphate 1-kinase 3)
- LOC101246431 (phosphatidylinositol 4-kinase gamma 4-like)
- LOC101246905 (1-phosphatidylinositol-3-phosphate 5-kinase FAB1B-like)
- LOC101247600 (inositol polyphosphate multikinase beta)
- LOC101248031 (inositol-tetrakisphosphate 1-kinase 1)
- LOC101248349 (phosphatidylinositol 4-kinase beta 1-like)
- LOC101249317 (phosphatidylinositol 4-phosphate 5-kinase 6-like)
- LOC101250591 (phosphatidylinositol 3-kinase, root isoform)
- LOC101251739 (phosphatidylinositol 4-phosphate 5-kinase 2)
- LOC101252196 (putative 1-phosphatidylinositol-3-phosphate 5-kinase FAB1D)
- LOC101252721 (phosphatidylinositol 4-kinase gamma 4-like)
- LOC101253180 (phosphatidylinositol 4-phosphate 5-kinase 1-like)
- LOC101253363 (inositol polyphosphate multikinase alpha)
- LOC101253609 (phosphatidylinositol 4-kinase gamma 4-like)
- LOC101254534 (uncharacterized LOC101254534)
- LOC101254537 (phosphatidylinositol 4-phosphate 5-kinase 8)
- LOC101254892 (phosphatidylinositol 4-kinase gamma 5-like)
- LOC101255328 (phosphatidylinositol 4-phosphate 5-kinase 9)
- LOC101256074 (phosphatidylinositol 4-kinase gamma 3)
- LOC101257767 (phosphatidylinositol 4-kinase gamma 7-like)
- LOC101258977 (inositol 1,3,4-trisphosphate 5/6-kinase 4)
- LOC101260244 (1-phosphatidylinositol-3-phosphate 5-kinase FAB1B)
- LOC101261230 (protein VAC14 homolog)
- LOC101261282 (inositol hexakisphosphate and diphosphoinositol-pentakisphosphate kinase VIP2)
- LOC101262094 (inositol-tetrakisphosphate 1-kinase 1-like)
- LOC101262540 (inositol-tetrakisphosphate 1-kinase 1-like)
- LOC101262819 (inositol-tetrakisphosphate 1-kinase 1)
- LOC101263310 (inositol-pentakisphosphate 2-kinase)
- LOC101263796 (1-phosphatidylinositol-3-phosphate 5-kinase FAB1B-like)
- LOC101265122 (protein VAC14 homolog)
- LOC101265480 (phosphatidylinositol 4-phosphate 5-kinase 6-like)
- LOC101265624 (inositol-tetrakisphosphate 1-kinase 1)
- LOC543809 (inositol-3-phosphate synthase)
- Solyc03g058950.3
- Solyc03g058960.1
- Solyc04g007650.4
- Solyc04g050820.3
- Solyc08g005985.1
- Solyc09g055130.1
- Solyc10g078170.3
- Solyc10g080750.3
- Solyc10g086320.2
- Solyc11g013830.2
- Solyc11g043120.2
- Solyc12g042120.3
- Solyc12g088200.3

Multi-process regulation > phosphatidylinositol and inositol phosphate system > degradation (41):
5PT1, 5PT2, 5PT3, 5PT4, IMP1, IMP2, IMP3, LOC100301919, LOC100301920, LOC100301921, LOC100301923, LOC100301941, LOC101247013, LOC101247275, LOC101248857, LOC101249803, LOC101251565, LOC101253551, LOC101254658, LOC101255438, LOC101255550, LOC101255650, LOC101255985, LOC101257789, LOC101257984,
LOC101259347, LOC101262655, LOC101264184, LOC101267407, LOC101268595, PLC7, Solyc01g005090.3, Solyc06g051620.3, Solyc09g005690.3, Solyc09g082370.4, Solyc10g076580.1, Solyc10g076590.3, Solyc11g022380.3, Solyc12g019080.3, Solyc12g049540.3, Solyc12g096660.3
